Organism: Zea mays M162W
Source: MaizeGDB_E2P2_M162W E2P2 pathway table (computationally predicted pathway/genome database)

Reactions in order:
1. L-serine <=> D-serine (EC 5.1.1.10, 5.1.1.18)
   enzyme: amino-acid racemase, encoded by Zm00033ab077870
2. D-serine => 2-aminoprop-2-enoate + H2O
   no enzyme is linked to this step in the database
3. 2-aminoprop-2-enoate => 2-iminopropanoate (spontaneous)
4. 2-iminopropanoate + H2O => pyruvate + ammonium (EC 3.5.99.10; spontaneous)
   enzyme: 2-iminobutanoate/2-iminopropanoate deaminase, encoded by Zm00033ab342410

Genes (2): Zm00033ab077870, Zm00033ab342410

Pathway name: D-serine metabolism

Identifier: PWY-6196
Synonyms: serine racemization; D serine biosynthesis
Pathway class: D-Amino Acid Degradation; Other Amino Acid Biosynthesis
Sub-pathways: D-serine degradation
Linked pathways: L-serine -> L-serine biosynthesis I
Evidence in the reference record: experimental
References: PMID 19249065

Summary (from the reference record of this pathway):
D-Amino acids are synthesized by amino acid racemases that catalyze the racemization of L- and D-amino acids, and a number of the enzymes such as alanine, aspartate, glutamate, serine, and phenylalanine racemase have been isolated and their genes cloned from microorganisms. Serine racemase is a unique enzyme discovered in eukaryotes, which requires pyridoxal 5-phosphate (PLP) as a coenzyme [PMID 19249065]. In plants, a number of D-amino acids such as D-alanine, D-aspartate, and D-glutamate were detected in pea seedlings barley grain, blossoms of hops and tobacco leaves.
